7,8-dihydroneopterin triphosphate biosynthesis in Bradyrhizobium frederickii

Class: Cofactor biosynthesis. Proteins placed by automatic annotation (unreviewed entries).

Sub-pathway: 7,8-dihydroneopterin triphosphate from GTP
Step 1 of 1: GTP cyclohydrolase I (EC 3.5.4.16). Genes: folE (E4K66_13605, A0A4Y9L794), folE (E4K66_03150, A0A4Y9LHY8)
  GTP + H2O = 7,8-dihydroneopterin 3'-triphosphate + formate + H(+) [RHEA:17473]
